Purine salvage in Chamaesiphon minutus PCC 6605

Genome GCF_000317145.1 (Cyanobacteriota); 3 of 5 orthologous groups present.

- XapA, Purine nucleoside phosphorylase (COG0005; EC 2.4.2.1): CHA6605_RS14510 (WP_015160201.1, 290 aa)
- Apt, Adenine/guanine phosphoribosyltransferases (COG0503; EC 2.4.2.7): CHA6605_RS16960 (WP_015160635.1, 170 aa)
- Hpt1, Hypoxanthine phosphoribosyltransferase (COG2236; EC  2.4.2.8;EC 2.4.2.22): CHA6605_RS00340 (WP_015157557.1, 165 aa)
Not found in this genome: DeoD (COG0813), HptA (COG0634)
